One subsystem of EMBL GEMs Vibrio diazotrophicus NBRC 103148, a genome-scale metabolic model of Vibrio diazotrophicus NBRC 103148: 3 reactions and 5 genes.
The model file names no subsystems; reactions are grouped by the subsystem or pathway that their identifiers have in BiGG, VMH, KEGG or MetaCyc, so a group may be only a fragment of its pathway.

1. HPA permease
   H+ [periplasm] + 3 Hydroxyphenylacetic acid [periplasm] => H+ [cytosol] + 3 Hydroxyphenylacetic acid [cytosol]
   Genes: AAGA51_RS19420

2. HPA monooxygenase, EC 1.14.14.9
   H+ + NADH + O2 + 3 Hydroxyphenylacetic acid => H2O + NAD+ + 3-4-Dihydroxyphenylacetate  (cytosol)

3. Phenylacetic acid transport via outer membrane porin
   Phenylacetic acid [extracellular space] <=> Phenylacetic acid [periplasm]
   Genes: AAGA51_RS20460 or AAGA51_RS16040 or AAGA51_RS02575 or AAGA51_RS05300

Genes: AAGA51_RS19420, AAGA51_RS20460, AAGA51_RS16040, AAGA51_RS02575, AAGA51_RS05300

Subsystem: Aromatic Acid Breakdown